Galactose metabolism in Gouania willdenowi

Class: Carbohydrate metabolism. Proteins placed by automatic annotation (unreviewed entries).

Member: aldose 1-epimerase (EC 5.1.3.3). Genes: galm (A0A8C5EEA8)
  alpha-D-glucose = beta-D-glucose [RHEA:10264]
  alpha-D-galactose = beta-D-galactose [RHEA:28675]
Member: UDP-glucose 4-epimerase (EC 5.1.3.2); UDP-N-acetylglucosamine 4-epimerase (EC 5.1.3.7). Genes: gale (A0A8C5HZH2)
  UDP-alpha-D-glucose = UDP-alpha-D-galactose [RHEA:22168]
  UDP-N-acetyl-alpha-D-glucosamine = UDP-N-acetyl-alpha-D-galactosamine [RHEA:20517]
